A KEGG organism pathway
Organism: Symphalangus syndactylus (siamang) (Eukaryotes > Animals > Mammals > Primates)
Genes are placed on KEGG's reference pathway by orthology. The organism may not use every step.

[Interactions and regulation (reference wiring, genes placed by orthology)]
* NSMAF activates SMPD2.
* TRADD activates TRAF2.
* TRAF2 indirectly activates SPHK2/SPHK1.
* Peroxynitrite indirectly activates SMPD1.
* Adenosine activates ADORA1/BDKRB2/OPRD1.
* ADORA1/BDKRB2/OPRD1 activates GNAI2/GNAI1/GNAI3.
* GNAI2/GNAI1/GNAI3 activates PLCB3 group (PLCB3, PLCB1, PLCB4, PLCB2).
* PLCB3 group indirectly activates PRKCE.
* PRKCE activates SPHK2/SPHK1.
* FCER1A/MS4A2/FCER1G binds FYN.
* FYN activates GAB2.
* GAB2 activates PIK3CD group (PIK3CD, PIK3CB, PIK3CA, PIK3R2, PIK3R1, PIK3R3).
* PIK3CD group activates Phosphatidylinositol-3,4,5-trisphosphate.
* Phosphatidylinositol-3,4,5-trisphosphate activates PLD2/PLD1.
* PLD2/PLD1 activates SPHK2/SPHK1.
* N-Acylsphingosine activates CTSD, MAP3K5, PRKCZ and PPP2CB group (PPP2CB, PPP2CA, PPP2R1A, PPP2R1B, PPP2R2D, PPP2R2C, PPP2R2B, PPP2R2A, PPP2R3C, PPP2R3A, PPP2R5A, PPP2R5B, PPP2R5D, PPP2R5C, PPP2R5E, 129475538 [PPP2R3]).
* MAP3K5 activates MAPK8/MAPK9/MAPK10 and MAPK12 group (MAPK12, MAPK11, MAPK13, MAPK14).
* MAPK12 group indirectly activates BAX.
* MAPK12 group inhibits AKT3/AKT2/AKT1.
* AKT3/AKT2/AKT1 activates BCL2.
* BCL2 binds TP53.
* MAPK8/MAPK9/MAPK10 indirectly activates BAX.
* CTSD indirectly activates BID.
* BID activates BAX.
* PRKCZ inhibits AKT3/AKT2/AKT1.
* PPP2CB group inhibits AKT3/AKT2/AKT1 and BCL2 by dephosphorylation.
* KNG1 activates ADORA1/BDKRB2/OPRD1.
* MAPK1/MAPK3 activates SPHK2/SPHK1.
* Sphingosine 1-phosphate activates S1PR1, S1PR2, S1PR4 and S1PR5.
* S1PR2 activates GNAI2/GNAI1/GNAI3, GNAQ and GNA12/GNA13.
* GNAI2/GNAI1/GNAI3 activates HRAS/KRAS/NRAS and PIK3CD group.
* HRAS/KRAS/NRAS activates RAF1.
* RAF1 activates MAP2K1/MAP2K2 by phosphorylation.
* MAP2K1/MAP2K2 activates MAPK1/MAPK3 by phosphorylation.
* PIK3CD group activates RAC1/RAC2/RAC3.
* Phosphatidylinositol-3,4,5-trisphosphate activates 129462537 [PDPK1]/129462538 [PDPK1].
* 129462537 [PDPK1]/129462538 [PDPK1] activates AKT3/AKT2/AKT1.
* AKT3/AKT2/AKT1 activates NOS3 by phosphorylation.
* NOS3 activates Nitric oxide.
* PLCB3 group activates D-myo-Inositol 1,4,5-trisphosphate and Diacylglycerol.
* Diacylglycerol activates PRKCA/PRKCB/PRKCG.
* GNAQ activates PLCB3 group.
* GNA12/GNA13 activates RHOA/129469989 [RHOA].
* RHOA/129469989 [RHOA] activates ROCK1/ROCK2.
* ROCK1/ROCK2 activates PTEN/129463013 [PTEN] and NFKB1/RELA.
* S1PR1 activates GNAI2/GNAI1/GNAI3.
* S1PR5 activates GNAI2/GNAI1/GNAI3 and GNA12/GNA13.
* S1PR4 activates GNAI2/GNAI1/GNAI3 and GNA12/GNA13.

[Genes]
* SPTLC3 (129474567): serine palmitoyltransferase [K00654; EC 2.3.1.50]
* SPTLC1 (129479210): serine palmitoyltransferase [K00654; EC 2.3.1.50]
* 129479212: serine palmitoyltransferase [K00654; EC 2.3.1.50]
* SPTLC2 (129487607): serine palmitoyltransferase [K00654; EC 2.3.1.50]
* PIK3CD (129472333): (RefSeq) phosphatidylinositol 4,5-bisphosphate 3-kinase catalytic subunit delta isoform isoform X3 [K00922; EC 2.7.1.153]
* PIK3CB (129491246): (RefSeq) phosphatidylinositol 4,5-bisphosphate 3-kinase catalytic subunit beta isoform isoform X1 [K00922; EC 2.7.1.153]
* PIK3CA (134733102): (RefSeq) phosphatidylinositol 4,5-bisphosphate 3-kinase catalytic subunit alpha isoform isoform X1 [K00922; EC 2.7.1.153]
* 129463013: phosphatidylinositol-3,4,5-trisphosphate 3-phosphatase and dual-specificity protein phosphatase PTEN [K01110; EC 3.1.3.16, 3.1.3.48, 3.1.3.67]
* PTEN (129480485): phosphatidylinositol-3,4,5-trisphosphate 3-phosphatase and dual-specificity protein phosphatase PTEN [K01110; EC 3.1.3.16, 3.1.3.48, 3.1.3.67]
* PLD2 (129470264): (RefSeq) phospholipase D2 isoform X1 [K01115; EC 3.1.4.4]
* PLD1 (134733075): (RefSeq) phospholipase D1 isoform X1 [K01115; EC 3.1.4.4]
* CTSD (129479292): cathepsin D [K01379; EC 3.4.23.5]
* ACER1 (129460450): alkaline ceramidase [K01441; EC 3.5.1.23]
* ACER2 (129490349): alkaline ceramidase [K01441; EC 3.5.1.23]
* SGPL1 (129480617): sphinganine-1-phosphate aldolase [K01634; EC 4.1.2.27]
* BAX (129459988): apoptosis regulator BAX [K02159]
* BCL2 (129492166): apoptosis regulator Bcl-2 [K02161]
* NFKB1 (129492054): nuclear factor NF-kappa-B p105 subunit [K02580]
* PIK3R2 (129460949): (RefSeq) phosphatidylinositol 3-kinase regulatory subunit beta [K02649]
* PIK3R1 (129467232): (RefSeq) phosphatidylinositol 3-kinase regulatory subunit alpha isoform X1 [K02649]
* PIK3R3 (129469116): (RefSeq) phosphatidylinositol 3-kinase regulatory subunit gamma isoform X1 [K02649]
* PRKCA (129462898): (RefSeq) protein kinase C alpha type isoform X1 [K02677; EC 2.7.11.13]
* HRAS (129471483): (RefSeq) GTPase HRas isoform X2 [K02833]
* TNF (129473430): tumor necrosis factor superfamily, member 2 [K03156]
* TRADD (129492987): tumor necrosis factor receptor type 1-associated DEATH domain protein [K03171]
* TRAF2 (129478662): TNF receptor-associated factor 2 [K03173; EC 2.3.2.27]
* PPP2R1A (129460685): serine/threonine-protein phosphatase 2A regulatory subunit A [K03456]
* PPP2R1B (129479627): serine/threonine-protein phosphatase 2A regulatory subunit A [K03456]
* KNG1 (134732976): kininogen [K03898]
* BDKRB2 (129487473): bradykinin receptor B2 [K03916]
* OPRD1 (129472021): delta-type opioid receptor [K04213]
* ADORA1 (129458368): adenosine receptor A1 [K04265]
* S1PR1 (134733747): sphingosine 1-phosphate receptor 1 [K04288]
* S1PR2 (129460416): sphingosine 1-phosphate receptor 2 [K04292]
* S1PR4 (129465786): sphingosine 1-phosphate receptor 4 [K04293]
* S1PR5 (129460550): sphingosine 1-phosphate receptor 5 [K04295]
* GNA12 (129489505): guanine nucleotide-binding protein subunit alpha-12 [K04346]
* PPP2R2D (129464183): serine/threonine-protein phosphatase 2A regulatory subunit B [K04354]
* PPP2R2C (129464325): serine/threonine-protein phosphatase 2A regulatory subunit B [K04354]
* PPP2R2B (129486207): serine/threonine-protein phosphatase 2A regulatory subunit B [K04354]
* PPP2R2A (129491424): serine/threonine-protein phosphatase 2A regulatory subunit B [K04354]
* RAF1 (129471104): RAF proto-oncogene serine/threonine-protein kinase [K04366; EC 2.7.11.1]
* MAP2K1 (129482364): mitogen-activated protein kinase kinase 1 [K04368; EC 2.7.12.2]
* MAP2K2 (129466637): mitogen-activated protein kinase kinase 2 [K04369; EC 2.7.12.2]
* MAPK1 (129467682): mitogen-activated protein kinase 1/3 [K04371; EC 2.7.11.24]
* MAPK3 (129492526): mitogen-activated protein kinase 1/3 [K04371; EC 2.7.11.24]
* PPP2CB (129491479): (RefSeq) serine\/threonine-protein phosphatase 2A catalytic subunit beta isoform [K04382; EC 3.1.3.16]
* PPP2CA (129493383): (RefSeq) serine\/threonine-protein phosphatase 2A catalytic subunit alpha isoform [K04382; EC 3.1.3.16]
* RAC1 (129489573): (RefSeq) ras-related C3 botulinum toxin substrate 1 isoform X2 [K04392]
* MAP3K5 (129473996): mitogen-activated protein kinase kinase kinase 5 [K04426; EC 2.7.11.25]
* MAPK8 (129480890): mitogen-activated protein kinase 8/9/10 (c-Jun N-terminal kinase) [K04440; EC 2.7.11.24]
* MAPK9 (129485903): mitogen-activated protein kinase 8/9/10 (c-Jun N-terminal kinase) [K04440; EC 2.7.11.24]
* MAPK10 (129492160): mitogen-activated protein kinase 8/9/10 (c-Jun N-terminal kinase) [K04440; EC 2.7.11.24]
* MAPK12 (129468569): p38 MAP kinase [K04441; EC 2.7.11.24]
* MAPK11 (129468570): p38 MAP kinase [K04441; EC 2.7.11.24]
* MAPK13 (129473645): p38 MAP kinase [K04441; EC 2.7.11.24]
* MAPK14 (129473646): p38 MAP kinase [K04441; EC 2.7.11.24]
* TP53 (129469721): tumor protein p53 [K04451]
* AKT3 (129458783): RAC serine/threonine-protein kinase [K04456; EC 2.7.11.1]
* AKT2 (129466472): RAC serine/threonine-protein kinase [K04456; EC 2.7.11.1]
* AKT1 (129487386): RAC serine/threonine-protein kinase [K04456; EC 2.7.11.1]
* 129469989: transforming protein RhoA-like isoform X2 [K04513]
* RHOA (129481984): (RefSeq) transforming protein RhoA isoform X1 [K04513]
* ROCK1 (129459610): Rho-associated protein kinase 1 [K04514; EC 2.7.11.39]
* GNAI2 (129481247): guanine nucleotide-binding protein G(i) subunit alpha [K04630]
* GNAI1 (129484814): guanine nucleotide-binding protein G(i) subunit alpha [K04630]
* GNAI3 (134733802): guanine nucleotide-binding protein G(i) subunit alpha [K04630]
* GNAQ (129479294): guanine nucleotide-binding protein G(q) subunit alpha [K04634]
* GNA13 (129469826): guanine nucleotide-binding protein subunit alpha-13 [K04639]
* CERS1 (129459234): sphingoid base N-stearoyltransferase [K04710; EC 2.3.1.299]
* DEGS1 (129458157): sphingolipid 4-desaturase/C4-monooxygenase [K04712; EC 1.14.19.17, 1.14.18.5]
* DEGS2 (129487450): sphingolipid 4-desaturase/C4-monooxygenase [K04712; EC 1.14.19.17, 1.14.18.5]
* SGMS1 (129480493): sphingomyelin synthase / ceramide phosphoethanolamine synthase / phosphatidylethanolamine phospholipase C [K04714; EC 2.7.8.27, 2.7.8.48, 3.1.4.62]
* SGMS2 (129492016): sphingomyelin synthase / ceramide phosphoethanolamine synthase / phosphatidylethanolamine phospholipase C [K04714; EC 2.7.8.27, 2.7.8.48, 3.1.4.62]
* SGPP1 (129487781): sphingosine-1-phosphate phosphatase 1 [K04716; EC 3.1.3.114]
* SGPP2 (129488496): sphingosine-1-phosphate phosphotase 2 [K04717; EC 3.1.3.114]
* SPHK2 (129459275): sphingosine kinase [K04718; EC 2.7.1.91]
* SPHK1 (129462280): sphingosine kinase [K04718; EC 2.7.1.91]
* BID (129468118): BH3 interacting domain death agonist [K04726]
* RELA (129469920): transcription factor p65 [K04735]
* ABCC1 (129468180): ATP-binding cassette, subfamily C (CFTR/MRP), member 1 [K05665; EC 7.6.2.3]
* FYN (129472201): (RefSeq) tyrosine-protein kinase Fyn isoform X1 [K05703; EC 2.7.10.2]
* PLCB3 (129460108): (RefSeq) 1-phosphatidylinositol 4,5-bisphosphate phosphodiesterase beta-3 isoform X1 [K05858; EC 3.1.4.11]
* PLCB1 (129474256): (RefSeq) 1-phosphatidylinositol 4,5-bisphosphate phosphodiesterase beta-1 isoform X1 [K05858; EC 3.1.4.11]
* PLCB4 (129474865): (RefSeq) 1-phosphatidylinositol 4,5-bisphosphate phosphodiesterase beta-4 isoform X1 [K05858; EC 3.1.4.11]
* PLCB2 (129482631): (RefSeq) 1-phosphatidylinositol 4,5-bisphosphate phosphodiesterase beta-2 isoform X1 [K05858; EC 3.1.4.11]
* 129462537: 3-phosphoinositide-dependent protein kinase 1 isoform X2 [K06276; EC 2.7.11.1]
* 129462538: LOW QUALITY PROTEIN: putative 3-phosphoinositide-dependent protein kinase 2 [K06276; EC 2.7.11.1]
* KRAS (129483245): (RefSeq) GTPase KRas [K07827]
* NRAS (134734188): (RefSeq) GTPase NRas [K07828]
* RAC2 (129467714): Ras-related C3 botulinum toxin substrate 2 [K07860]
* RAC3 (129461962): Ras-related C3 botulinum toxin substrate 3 [K07861]
* FCER1G (134734483): high affinity immunoglobulin epsilon receptor subunit gamma [K07983]
* FCER1A (134734762): high affinity immunoglobulin epsilon receptor subunit alpha [K08089]
* MS4A2 (129490310): high affinity immunoglobulin epsilon receptor subunit beta [K08090]
* GAB2 (129484674): GRB2-associated-binding protein 2 [K08091]
* 129475538: serine/threonine-protein phosphatase 2A regulatory subunit B'' [K11583]
* PPP2R3C (129489211): serine/threonine-protein phosphatase 2A regulatory subunit B'' [K11583]
* PPP2R3A (129491270): serine/threonine-protein phosphatase 2A regulatory subunit B'' [K11583]
* PPP2R5A (129458757): serine/threonine-protein phosphatase 2A regulatory subunit B' [K11584]
* PPP2R5B (129465613): serine/threonine-protein phosphatase 2A regulatory subunit B' [K11584]
* PPP2R5D (129473060): serine/threonine-protein phosphatase 2A regulatory subunit B' [K11584]
* PPP2R5C (129487428): serine/threonine-protein phosphatase 2A regulatory subunit B' [K11584]
* PPP2R5E (129487785): serine/threonine-protein phosphatase 2A regulatory subunit B' [K11584]
* ASAH1 (129486674): acid ceramidase [K12348; EC 3.5.1.23]
* 129480061: neutral ceramidase [K12349; EC 3.5.1.23]
* SMPD1 (129484475): sphingomyelin phosphodiesterase [K12350; EC 3.1.4.12]
* SMPD2 (129471878): sphingomyelin phosphodiesterase 2 [K12351; EC 3.1.4.12]
* NOS3 (129485205): nitric-oxide synthase, endothelial [K13242; EC 1.14.13.39]
* ROCK2 (129468352): Rho-associated protein kinase 2 [K17388; EC 2.7.11.39]
* PRKCE (129461973): novel protein kinase C epsilon type [K18050; EC 2.7.11.13]
* PRKCZ (129471829): atypical protein kinase C zeta type [K18952; EC 2.7.11.13]
* NSMAF (129486427): factor associated with neutral sphingomyelinase activation [K18953]
* PRKCB (129457513): classical protein kinase C beta type [K19662; EC 2.7.11.13]
* PRKCG (129460671): classical protein kinase C gamma type [K19663; EC 2.7.11.13]
* CERS6 (129489392): sphingoid base N-palmitoyltransferase [K23727; EC 2.3.1.291]
* CERS5 (129491091): sphingoid base N-palmitoyltransferase [K23727; EC 2.3.1.291]
* CERS4 (129460011): very-long-chain ceramide synthase [K24621; EC 2.3.1.297]
* CERS2 (134734255): very-long-chain ceramide synthase [K24621; EC 2.3.1.297]
* CERS3 (129481997): very-long-chain ceramide synthase / ultra-long-chain ceramide synthase [K24622; EC 2.3.1.297, 2.3.1.298]
* SPTSSA (129489231): serine palmitoyltransferase small subunit [K26384]
* SPTSSB (134732948): serine palmitoyltransferase small subunit [K26384]

This pathway is Sphingolipid signaling pathway - Symphalangus syndactylus (siamang).
KEGG pathway ssyn04071
Class: Environmental Information Processing > Signal transduction
